Enzyme: Erbb4
Organism: Rattus norvegicus (translated from human by orthology)
Modification: phosphorylation
Protein name: Receptor tyrosine-protein kinase erbB-4

Substrates and sites (the sources may list a subunit or partner of the modifying enzyme):
1. Erbb4: Tyr1284 [PhosphoSite]
2. Stat5a: Tyr694 [SIGNOR; PMID 15863494]; Tyr694 [SIGNOR, Sparser; PMID 10508857, 15863494]